Organism: Streptococcus agalactiae. Proteins placed by automatic annotation (unreviewed entries).

Member: glucose-6-phosphate isomerase (EC 5.3.1.9). Genes: pgi (AX245_03620, Q8RP79)
  alpha-D-glucose 6-phosphate = beta-D-fructose 6-phosphate [RHEA:11816]

Pathway: gluconeogenesis (carbohydrate biosynthesis) in Streptococcus agalactiae.
